One subsystem of EMBL GEMs Pontibacter actiniarum DSM 19842, a genome-scale metabolic model of Pontibacter actiniarum DSM 19842: 14 reactions and 9 genes.
The model file names no subsystems; reactions are grouped by the subsystem or pathway that their identifiers have in BiGG, VMH, KEGG or MetaCyc, so a group may be only a fragment of its pathway.

- L-Arginine + H2O -> Urea + L Ornithine in the cytosol. Arginase (EC 3.5.3.1), encoded by WP_025604069.1.
- Carbamoyl phosphate + L Ornithine <-> L-Citrulline + H+ + Phosphate in the cytosol. Ornithine carbamoyltransferase (EC 2.1.3.3), encoded by WP_025605549.1.
- (R)-2,3-Dihydroxy-3-methylpentanoate -> H2O + R 2 Oxo 3 methylpentanoate in the cytosol. Dihydroxy acid dehydratase  2 3 dihydroxy 3 methylpentanoate, no gene assigned.
- H2O + L-Isoleucine + NAD+ <-> H+ + NADH + Ammonium + R 2 Oxo 3 methylpentanoate in the cytosol. Isoleucine dehydrogenase (EC 1.4.1.20, 1.4.1.9), encoded by WP_025608751.1.
- L-Glutamine + 5-[(5-phospho-1-deoxyribulos-1-ylamino)methylideneamino]-1-(5-phosphoribosyl)imidazole-4-carboxamide -> 5-Amino-1-(5-Phospho-D-ribosyl)imidazole-4-carboxamide + D-erythro-1-(Imidazol-4-yl)glycerol 3-phosphate + L-Glutamate + 2 H+ in the cytosol. Imidazole glycerol 3 phosphate synthase (EC 2.4.2.-, 4.1.3.-, 4.3.2.), encoded by WP_025605174.1.
- L-Glutamate + 3-(Imidazol-4-yl)-2-oxopropyl phosphate -> 2-Oxoglutarate + H+ + L-Histidinol phosphate in the cytosol. Histidinol phosphate transaminase (EC 2.6.1.9), encoded by WP_025604149.1.
- H2O + 4-Imidazolone-5-propanoate -> N-Formimidoyl-L-glutamate in the cytosol. Imidazolonepropionase (EC 3.5.2, 3.5.2.7), encoded by WP_084196244.1.
- CoA + NAD+ + S Methylmalonate semialdehyde -> CO2 + NADH + Propanoyl-CoA in the cytosol. Methylmalonate semialdehyde dehydrogenase  acylating, no gene assigned.
- O-Succinyl-L-homoserine + Methanethiol -> H+ + L-Methionine + Succinate in the cytosol. O succinylhomoserine lyase  methanethiol (EC 4.2.99.9), no gene assigned.
- Hydrogen peroxide + L-Methionine -> H2O + L methionine R oxide in the cytosol. L methionine R oxide  H2O2, encoded by WP_025604579.1.
- Reduced thioredoxin + L methionine R oxide -> H2O + L-Methionine + Oxidized thioredoxin in the cytosol. L methionine R oxide reductase  trdrd, encoded by WP_025604579.1.
- Hydrogen peroxide + L-Methionine -> H2O + L Methionine S oxide in the cytosol. L methionine S oxide reductase  H2O2, encoded by WP_025608641.1.
- Reduced thioredoxin + L Methionine S oxide -> H2O + L-Methionine + Oxidized thioredoxin in the cytosol. L methionine S oxide reductase  trdrd (EC 1.8.4.13, 1.8.4.14), encoded by WP_025608641.1.
- L-Cysteine + H2O -> H+ + Hydrogen sulfide + Ammonium + Pyruvate in the cytosol. Tryptophanase  L cysteine (EC 4.4.1.1, 4.4.1.28, 4.4.1.8), encoded by WP_025609253.1.

Subsystem: Amino acids and related molecules